# External stimuli response > light > UV-A/blue light > PLP-mediated photoperception > photoreceptor (PLP)

Organism: Oryza alta
Source: MapMan bin assignment (PLAZA 5.0)

Genes assigned to this bin (2):
- GWHGAZTO040877
- GWHGAZTO053581

Identifier: 26.1.2.4.1
Parent bin: External stimuli response > light > UV-A/blue light > PLP-mediated photoperception
